# Protein homeostasis > ubiquitin-proteasome system > N-degron pathways > Pro/N-degron pathway > GID ubiquitination complex

Organism: Hordeum vulgare
Source: MapMan bin assignment (PLAZA 5.0)

Protein homeostasis > ubiquitin-proteasome system > N-degron pathways > Pro/N-degron pathway > GID ubiquitination complex > component RanBPM/GID1 (1):
Horvu_MOREX_6H01G274100

Protein homeostasis > ubiquitin-proteasome system > N-degron pathways > Pro/N-degron pathway > GID ubiquitination complex > ubiquitin ligase component GID2 (3):
- Horvu_MOREX_3H01G538500
- Horvu_MOREX_6H01G383300
- Horvu_MOREX_7H01G498600

Protein homeostasis > ubiquitin-proteasome system > N-degron pathways > Pro/N-degron pathway > GID ubiquitination complex > ubiquitin-conjugating component GID3 (3):
- Horvu_MOREX_1H01G237500
- Horvu_MOREX_4H01G469100
- Horvu_MOREX_5H01G752000

Protein homeostasis > ubiquitin-proteasome system > N-degron pathways > Pro/N-degron pathway > GID ubiquitination complex > N-recognin component GID4/GID10 (1):
- Horvu_MOREX_3H01G066000

Protein homeostasis > ubiquitin-proteasome system > N-degron pathways > Pro/N-degron pathway > GID ubiquitination complex > component GID5 (1):
Horvu_MOREX_4H01G200500

Protein homeostasis > ubiquitin-proteasome system > N-degron pathways > Pro/N-degron pathway > GID ubiquitination complex > deubiquitinase component (GID6/UBP14) (1):
- Horvu_MOREX_3H01G148700

Protein homeostasis > ubiquitin-proteasome system > N-degron pathways > Pro/N-degron pathway > GID ubiquitination complex > component GID7 (3):
- Horvu_MOREX_5H01G124000
- Horvu_MOREX_7H01G422200
- Horvu_MOREX_1H01G245500

Protein homeostasis > ubiquitin-proteasome system > N-degron pathways > Pro/N-degron pathway > GID ubiquitination complex > component GID8 (2):
- Horvu_MOREX_3H01G022700
- Horvu_MOREX_4H01G365100

Protein homeostasis > ubiquitin-proteasome system > N-degron pathways > Pro/N-degron pathway > GID ubiquitination complex > component GID9 (1):
Horvu_MOREX_1H01G154700

Identifier: 19.2.1.3.1
Parent bin: Protein homeostasis > ubiquitin-proteasome system > N-degron pathways > Pro/N-degron pathway
Child terms with annotated genes: Protein homeostasis > ubiquitin-proteasome system > N-degron pathways > Pro/N-degron pathway > GID ubiquitination complex > component RanBPM/GID1 (1); Protein homeostasis > ubiquitin-proteasome system > N-degron pathways > Pro/N-degron pathway > GID ubiquitination complex > ubiquitin ligase component GID2 (3); Protein homeostasis > ubiquitin-proteasome system > N-degron pathways > Pro/N-degron pathway > GID ubiquitination complex > ubiquitin-conjugating component GID3 (3); Protein homeostasis > ubiquitin-proteasome system > N-degron pathways > Pro/N-degron pathway > GID ubiquitination complex > N-recognin component GID4/GID10 (1); Protein homeostasis > ubiquitin-proteasome system > N-degron pathways > Pro/N-degron pathway > GID ubiquitination complex > component GID5 (1); Protein homeostasis > ubiquitin-proteasome system > N-degron pathways > Pro/N-degron pathway > GID ubiquitination complex > deubiquitinase component (GID6/UBP14) (1); Protein homeostasis > ubiquitin-proteasome system > N-degron pathways > Pro/N-degron pathway > GID ubiquitination complex > component GID7 (3); Protein homeostasis > ubiquitin-proteasome system > N-degron pathways > Pro/N-degron pathway > GID ubiquitination complex > component GID8 (2); Protein homeostasis > ubiquitin-proteasome system > N-degron pathways > Pro/N-degron pathway > GID ubiquitination complex > component GID9 (1)
